Organism: Zea mays CML277
Source: MaizeGDB_E2P2_CML277 E2P2 pathway table (computationally predicted pathway/genome database)

Steps:
1. (2E,6E)-farnesyl diphosphate + 4 3-methylbut-3-en-1-yl diphosphate => all-trans-heptaprenyl diphosphate + 4 diphosphate (EC 2.5.1.30)
   enzyme: heptaprenyl diphosphate synthase, encoded by Zm00024ab312930, Zm00024ab326800, Zm00024ab375020

Genes (3): Zm00024ab312930, Zm00024ab326800, Zm00024ab375020

Pathway name: heptaprenyl diphosphate biosynthesis

Identifier: PWY-5807
Pathway class: All-trans Polyprenyl Diphosphate Biosynthesis
Linked pathways: (2E,6E)-farnesyl diphosphate -> trans, trans-farnesyl diphosphate biosynthesis
Evidence in the reference record: computational

Summary (from the reference record of this pathway):
In this pathway multiple units of isopentenyl diphosphate (IPP) undergo a series of polymerizations to form a polyisoprenoid chain.

The sequential addition of isoprenyl units to (2E,6E)-farnesyl diphosphate is performed by polyprenyl diphosphate synthase enzymes such as the Escherichia coli enzyme octaprenyl diphosphate synthase.

Additional isoprenoid units are added to a maximal length that is determined by the specific enzyme. Most organisms generate polyprenyl chains of predominantly one length. Once completed, the polyprenyl chain is incorporated into other molecules, such as quinones. The enzyme that attaches the polyprenyl chain to the quinone precursor molecule does not have a preference towards a particular length. Thus, the length of the polyprenyl chain in the mature quinone molecule is determined by the predominant polyprenyl diphosphate synthase enzyme of the organism.

In most organisms there is one type of a predominant quinone, with a specific polyprenyl chain length. However, most organisms also have minor amounts of quinones with a different polyprenyl chain length.

Organisms whose main quinone contains a chain of 7 isoprenyl units include some Gram-negative bacteria (for example, the gliding bacterium Flexibacter elegans and the phototroph Allochromatium vinosum strain D), but mostly Gram-positive bacteria, such as many members of the Bacillus, Staphylococcus and Listeria genera. For a review detailing the polyprenyl chain length in different bacteria, see [PMID 7022156].
